A KEGG organism pathway
Organism: Mycolicibacterium arabiense (Prokaryotes > Bacteria > Actinomycetota > Mycolicibacterium)
Derived from the reference map by orthology, which does not show that the pathway is active here.

## Genes
* MARA_r00030: 16S ribosomal RNA [K01977]
* MARA_r00040: 16S ribosomal RNA [K01977]
* MARA_r00020: 23S ribosomal RNA [K01980]
* MARA_r00050: 23S ribosomal RNA [K01980]
* MARA_r00010: 5S ribosomal RNA [K01985]
* MARA_r00060: 5S ribosomal RNA [K01985]
* rpsA (MARA_11970): 30S ribosomal protein S1 [K02945]
* rpsB (MARA_18310): 30S ribosomal protein S2 [K02967]
* rpsC (MARA_27720): 30S ribosomal protein S3 [K02982]
* rpsD (MARA_27130): 30S ribosomal protein S4 [K02986]
* rpsE (MARA_27460): 30S ribosomal protein S5 [K02988]
* rpsF (MARA_38870): 30S ribosomal protein S6 [K02990]
* rpsG (MARA_28040): 30S ribosomal protein S7 [K02992]
* rpsH (MARA_27490): 30S ribosomal protein S8 [K02994]
* rpsI (MARA_26930): 30S ribosomal protein S9 [K02996]
* rpsJ (MARA_27790): 30S ribosomal protein S10 [K02946]
* rpsK (MARA_27140): 30S ribosomal protein S11 [K02948]
* rpsL (MARA_28050): 30S ribosomal protein S12 [K02950]
* rpsM (MARA_27150): 30S ribosomal protein S13 [K02952]
* rpsZ (MARA_27500): 30S ribosomal protein S14 type Z [K02954]
* rpsO (MARA_17240): 30S ribosomal protein S15 [K02956]
* rpsP (MARA_18740): 30S ribosomal protein S16 [K02959]
* rpsQ (MARA_27690): 30S ribosomal protein S17 [K02961]
* rpsR2_1 (MARA_38890): 30S ribosomal protein S18 2 [K02963]
* rpsR2_2 (MARA_43010): 30S ribosomal protein S18 2 [K02963]
* rpsS (MARA_27740): 30S ribosomal protein S19 [K02965]
* rpsT (MARA_60050): 30S ribosomal protein S20 [K02968]
* rplA (MARA_28710): 50S ribosomal protein L1 [K02863]
* rplB (MARA_27750): 50S ribosomal protein L2 [K02886]
* rplC (MARA_27780): 50S ribosomal protein L3 [K02906]
* rplD (MARA_27770): 50S ribosomal protein L4 [K02926]
* rplE (MARA_27510): 50S ribosomal protein L5 [K02931]
* rplF (MARA_27480): 50S ribosomal protein L6 [K02933]
* rplI (MARA_38900): 50S ribosomal protein L9 [K02939]
* rplJ (MARA_28240): 50S ribosomal protein L10 [K02864]
* rplK (MARA_28720): 50S ribosomal protein L11 [K02867]
* rplL (MARA_28230): 50S ribosomal protein L7/L12 [K02935]
* MARA_56000: hypothetical protein [K02935]
* rplM (MARA_26940): 50S ribosomal protein L13 [K02871]
* rplN (MARA_27530): 50S ribosomal protein L14 [K02874]
* rplO (MARA_27440): 50S ribosomal protein L15 [K02876]
* rplP (MARA_27710): 50S ribosomal protein L16 [K02878]
* rplQ (MARA_27110): 50S ribosomal protein L17 [K02879]
* rplR (MARA_27470): 50S ribosomal protein L18 [K02881]
* rplS (MARA_18690): 50S ribosomal protein L19 [K02884]
* rplT (MARA_11640): 50S ribosomal protein L20 [K02887]
* rplU (MARA_59790): 50S ribosomal protein L21 [K02888]
* rplV (MARA_27730): 50S ribosomal protein L22 [K02890]
* rplW (MARA_27760): 50S ribosomal protein L23 [K02892]
* rplX (MARA_27520): 50S ribosomal protein L24 [K02895]
* rplY (MARA_52700): 50S ribosomal protein L25 [K02897]
* rpmA (MARA_59800): 50S ribosomal protein L27 [K02899]
* MARA_19190: 50S ribosomal protein L28 [K02902]
* rpmB2 (MARA_42990): 50S ribosomal protein L28-2 [K02902]
* rpmC (MARA_27700): 50S ribosomal protein L29 [K02904]
* rpmD (MARA_27450): 50S ribosomal protein L30 [K02907]
* rpmE_1 (MARA_42970): 50S ribosomal protein L31 [K02909]
* rpmE_2 (MARA_56750): 50S ribosomal protein L31 [K02909]
* rpmF (MARA_51910): 50S ribosomal protein L32 [K02911]
* rpmG1_1 (MARA_28780): 50S ribosomal protein L33 1 [K02913]
* rpmG1_2 (MARA_43000): 50S ribosomal protein L33 1 [K02913]
* rpmH (MARA_38440): 50S ribosomal protein L34 [K02914]
* rpmI (MARA_11650): 50S ribosomal protein L35 [K02916]

Name of this pathway: Ribosome - Mycolicibacterium arabiense
KEGG pathway marz03010
Class: Genetic Information Processing > Translation
